Pyridoxine 5'-phosphate biosynthesis in Colobus angolensis palliatus

Class: Cofactor biosynthesis. Proteins placed by automatic annotation (unreviewed entries).

Sub-pathway: pyridoxine 5'-phosphate from D-erythrose 4-phosphate
Step 3 of 5: phosphoserine transaminase (EC 2.6.1.52). Genes: ENSCANG00000012335.1 (A0A2K5HGF5), ENSCANG00000027755.1 (A0A2K5HWA6), ENSCANG00000032344.1 (A0A2K5IM78), ENSCANG00000033863.1 (A0A2K5IWM2)
  O-phospho-L-serine + 2-oxoglutarate = 3-phosphooxypyruvate + L-glutamate [RHEA:14329]

Not placed at a step:
Other members. Genes: ENSCANG00000041184.1 (A0A2K5K1K8)
